L-histidine biosynthesis in Paenibacillus beijingensis

Class: Amino-acid biosynthesis. Proteins placed by automatic annotation (unreviewed entries).

Sub-pathway: L-histidine from 5-phospho-alpha-D-ribose 1-diphosphate
Step 1 of 9: ATP phosphoribosyltransferase (EC 2.4.2.17). Genes: hisG (VN24_11080, A0A0D5NIS4)
  1-(5-phospho-beta-D-ribosyl)-ATP + diphosphate = 5-phospho-alpha-D-ribose 1-diphosphate + ATP [RHEA:18473]
Step 3 of 9: phosphoribosyl-AMP cyclohydrolase (EC 3.5.4.19); phosphoribosyl-ATP diphosphatase (EC 3.6.1.31). Genes: hisI (VN24_11110, A0A0D5NIB0)
  1-(5-phospho-beta-D-ribosyl)-5'-AMP + H2O = 1-(5-phospho-beta-D-ribosyl)-5-[(5-phospho-beta-D-ribosylamino)methylideneamino]imidazole-4-carboxamide [RHEA:20049]
  1-(5-phospho-beta-D-ribosyl)-ATP + H2O = 1-(5-phospho-beta-D-ribosyl)-5'-AMP + diphosphate + H(+) [RHEA:22828]
Step 4 of 9: 1-(5-phosphoribosyl)-5-[(5-phosphoribosylamino)methylideneamino]imidazole-4-carboxamide isomerase (EC 5.3.1.16). Genes: hisA (VN24_11100, A0A0D5NI10)
  1-(5-phospho-beta-D-ribosyl)-5-[(5-phospho-beta-D-ribosylamino)methylideneamino]imidazole-4-carboxamide = 5-[(5-phospho-1-deoxy-D-ribulos-1-ylimino)methylamino]-1-(5-phospho-beta-D-ribosyl)imidazole-4-carboxamide [RHEA:15469]
Step 5 of 9: imidazole glycerol-phosphate synthase (EC 4.3.2.10). Genes: hisF (VN24_11105, A0A0D5NIS9)
  5-[(5-phospho-1-deoxy-D-ribulos-1-ylimino)methylamino]-1-(5-phospho-beta-D-ribosyl)imidazole-4-carboxamide + L-glutamine = D-erythro-1-(imidazol-4-yl)glycerol 3-phosphate + 5-amino-1-(5-phospho-beta-D-ribosyl)imidazole-4-carboxamide + L-glutamate + H(+) [RHEA:24793]
Step 5 of 9: imidazole glycerol-phosphate synthase (EC 4.3.2.10); glutaminase (EC 3.5.1.2). Genes: hisH (VN24_11095, A0A0D5NJB4)
  5-[(5-phospho-1-deoxy-D-ribulos-1-ylimino)methylamino]-1-(5-phospho-beta-D-ribosyl)imidazole-4-carboxamide + L-glutamine = D-erythro-1-(imidazol-4-yl)glycerol 3-phosphate + 5-amino-1-(5-phospho-beta-D-ribosyl)imidazole-4-carboxamide + L-glutamate + H(+) [RHEA:24793]
  L-glutamine + H2O = L-glutamate + NH4(+) [RHEA:15889]
Step 6 of 9: imidazoleglycerol-phosphate dehydratase (EC 4.2.1.19). Genes: hisB (VN24_05730, A0A0D5NGD2), hisB (VN24_11090, A0A0D5NJ48)
  D-erythro-1-(imidazol-4-yl)glycerol 3-phosphate = 3-(imidazol-4-yl)-2-oxopropyl phosphate + H2O [RHEA:11040]
Step 7 of 9: histidinol-phosphate transaminase (EC 2.6.1.9). Genes: hisC (VN24_05765, A0A0D5NG06), hisC (VN24_21320, A0A0D5NN21)
  L-histidinol phosphate + 2-oxoglutarate = 3-(imidazol-4-yl)-2-oxopropyl phosphate + L-glutamate [RHEA:23744]
Step 8 of 9: histidinol-phosphatase (EC 3.1.3.15). Genes: VN24_05740 (A0A0D5NGU8), VN24_09380 (A0A0D5NH99), VN24_16180 (A0A0D5NLC8)
  L-histidinol phosphate + H2O = L-histidinol + phosphate [RHEA:14465]
Step 9 of 9: histidinol dehydrogenase (EC 1.1.1.23). Genes: hisD (VN24_11085, A0A0D5NIA5), hisD (VN24_05795, A0A0D5NQR3)
  L-histidinol + 2 NAD(+) + H2O = L-histidine + 2 NADH + 3 H(+) [RHEA:20641]

Not placed at a step:
Other members. Genes: hisZ (VN24_11075, A0A0D5NI06)
